Organism: Ferrimonas sediminicola. Proteins placed by automatic annotation (unreviewed entries).

Sub-pathway: spermidine from putrescine
Step 1 of 1: spermidine synthase (EC 2.5.1.16). Genes: speE (FCL40_10785, A0A4U1BCE0)
  S-adenosyl 3-(methylsulfanyl)propylamine + putrescine = S-methyl-5'-thioadenosine + spermidine + H(+) [RHEA:12721]

Pathway: spermidine biosynthesis (amine and polyamine biosynthesis) in Ferrimonas sediminicola.
